Organism: Durio zibethinus
Source: MapMan bin assignment (PLAZA 5.0)

Genes assigned to this bin (2):
- Duzib160G0604
- Duzib192G0196

MapMan bin: Protein homeostasis > ubiquitin-proteasome system > ubiquitin-fold protein deconjugation > ubiquitin deconjugation > UBP deubiquitinase activities > deubiquitinase (UBP6-7)
Identifier: 19.2.3.1.1.4
Parent bin: Protein homeostasis > ubiquitin-proteasome system > ubiquitin-fold protein deconjugation > ubiquitin deconjugation > UBP deubiquitinase activities
